Pathway: Biosynthesis of vancomycin group antibiotics - Allobranchiibius sp. GilTou73
KEGG pathway alx01055
Organism: Allobranchiibius sp. GilTou73 (Prokaryotes > Bacteria > Actinomycetota > Allobranchiibius)
Genes are placed on KEGG's reference pathway by orthology. The organism may not use every step.
Class: Metabolism > Metabolism of terpenoids and polyketides

[Reactions]
dTDP-glucose => dTDP-4-oxo-6-deoxy-D-glucose. dTDP-glucose <=> dTDP-4-oxo-6-deoxy-D-glucose + H2O (R06513, EC 4.2.1.46). Catalysed by dTDP-glucose 4,6-dehydratase: rfbB (LVQ62_08365), LVQ62_11835.
dTDP-3-amino-2,3,6-trideoxy-C-methyl-D-erythro-hexopyranos-4-ulose <=> dTDP-L-4-oxovancosamine (R06628, EC 5.1.3.-). Catalysed by 5-epimerase: LVQ62_08355.
(S)-4-Hydroxymandelate => 4-Hydroxyphenylglyoxylate. (S)-4-Hydroxymandelate + Oxygen <=> 4-Hydroxyphenylglyoxylate + Hydrogen peroxide (R06633, EC 1.1.3.46). Catalysed by 4-hydroxymandelate oxidase: LVQ62_10700.
